# Sulfur relay system - Lysinibacillus varians
KEGG pathway lgy04122
Organism: Lysinibacillus varians (Prokaryotes > Bacteria > Bacilli > Lysinibacillus)
Derived from the reference map by orthology, which does not show that the pathway is active here.
Class: Genetic Information Processing > Folding, sorting and degradation

Interactions and regulation (reference wiring, genes placed by orthology):
Key: -> activation, -| inhibition, => induced expression, =| repressed expression, --- binding, -+- dissociation, ..> indirect effect, -/- lost interaction, ... state change.
T479_18210 [iscS]/T479_15765 [iscS]/T479_17650 [iscS] -> T479_08395 [TST]
T479_18210 [iscS]/T479_15765 [iscS]/T479_17650 [iscS] -> T479_21960 [tusA]
T479_07005 [moaD] --- T479_06985 [moeB]
T479_07005 [moaD] -> T479_07000 [MOCS2B]
T479_18210 [iscS]/T479_15765 [iscS]/T479_17650 [iscS] -> T479_06985 [moeB]
T479_18210 [iscS]/T479_15765 [iscS]/T479_17650 [iscS] -> T479_17645 [thiI]

Genes:
T479_18210: cysteine desulfurase [K04487; EC 2.8.1.7]
T479_15765: cysteine desulfurase [K04487; EC 2.8.1.7]
T479_17650: aminotransferase class V [K04487; EC 2.8.1.7]
T479_08395: thiosulfate sulfurtransferase [K01011; EC 2.8.1.1, 2.8.1.2]
T479_21960: hypothetical protein [K04085; EC 2.8.1.-]
T479_15760: thiouridylase [K00566; EC 2.8.1.13]
T479_07000: molybdopterin (MPT) converting factor, subunit 2 [K03635; EC 2.8.1.12]
T479_06965: molybdenum cofactor biosynthesis protein A [K03639; EC 4.1.99.22]
T479_07005: molybdenum cofactor biosynthesis protein MoaD [K03636]
T479_06985: thiamine/molybdopterin biosynthesis protein MoeB [K21029; EC 2.7.7.80]
T479_06970: molybdenum cofactor biosynthesis protein C [K03637; EC 4.6.1.17]
T479_06980: molybdenum cofactor biosynthesis protein B [K03638; EC 2.7.7.75]
T479_17645: thiamine biosynthesis protein ThiI [K03151; EC 2.8.1.4]
T479_11200: sulfur carrier protein ThiS [K03154]
